Organism: Actinopolyspora biskrensis. Proteins placed by automatic annotation (unreviewed entries).

Other members. Genes: lspA (FHR84_001362, A0A852YVF0)

Pathway: lipoprotein biosynthesis (signal peptide cleavage) (protein modification) in Actinopolyspora biskrensis.
